A KEGG organism pathway
Organism: Glutamicibacter nicotianae (Prokaryotes > Bacteria > Actinomycetota > Glutamicibacter)
The steps and any description are KEGG's general ones. This genome's genes are matched to them by orthology.

Reaction sequence 1:
(1) D-Glyceraldehyde 3-phosphate + Pyruvate <=> 1-Deoxy-D-xylulose 5-phosphate. Pyruvate + D-Glyceraldehyde 3-phosphate <=> 1-Deoxy-D-xylulose 5-phosphate + CO2 (R05636, EC 2.2.1.7). Catalysed by 1-deoxy-D-xylulose-5-phosphate synthase: dxs (QQS42_10375).
(2) 1-Deoxy-D-xylulose 5-phosphate => 2-C-Methyl-D-erythritol 4-phosphate. 2-C-Methyl-D-erythritol 4-phosphate + NADP+ <=> 1-Deoxy-D-xylulose 5-phosphate + NADPH + H+ (R05688, EC 1.1.1.267). Catalysed by 1-deoxy-D-xylulose-5-phosphate reductoisomerase: dxr (QQS42_05080).
(3) 2-C-Methyl-D-erythritol 4-phosphate => 4-(Cytidine 5'-diphospho)-2-C-methyl-D-erythritol. 2-C-Methyl-D-erythritol 4-phosphate + CTP <=> 4-(Cytidine 5'-diphospho)-2-C-methyl-D-erythritol + Diphosphate (R05633, EC 2.7.7.60). Catalysed by 2-C-methyl-D-erythritol 4-phosphate cytidylyltransferase / 2-C-methyl-D-erythritol 2,4-cyclodiphosphate synthase: ispD (QQS42_02840).
(4) 4-(Cytidine 5'-diphospho)-2-C-methyl-D-erythritol => 2-Phospho-4-(cytidine 5'-diphospho)-2-C-methyl-D-erythritol. 4-(Cytidine 5'-diphospho)-2-C-methyl-D-erythritol + ATP <=> 2-Phospho-4-(cytidine 5'-diphospho)-2-C-methyl-D-erythritol + ADP (R05634, EC 2.7.1.148). Catalysed by 4-diphosphocytidyl-2-C-methyl-D-erythritol kinase: QQS42_04230.
(5) 2-Phospho-4-(cytidine 5'-diphospho)-2-C-methyl-D-erythritol => 2-C-Methyl-D-erythritol 2,4-cyclodiphosphate. 2-Phospho-4-(cytidine 5'-diphospho)-2-C-methyl-D-erythritol <=> 2-C-Methyl-D-erythritol 2,4-cyclodiphosphate + CMP (R05637, EC 4.6.1.12). Catalysed by 2-C-methyl-D-erythritol 4-phosphate cytidylyltransferase / 2-C-methyl-D-erythritol 2,4-cyclodiphosphate synthase: ispD.
(6) 2-C-Methyl-D-erythritol 2,4-cyclodiphosphate => 1-Hydroxy-2-methyl-2-butenyl 4-diphosphate. 2-C-Methyl-D-erythritol 2,4-cyclodiphosphate + 2 Reduced ferredoxin <=> 1-Hydroxy-2-methyl-2-butenyl 4-diphosphate + H2O + 2 Oxidized ferredoxin (R08689, EC 1.17.7.1). Catalysed by (E)-4-hydroxy-3-methylbut-2-enyl-diphosphate synthase: ispG (QQS42_05105). Alternatively: 1-Hydroxy-2-methyl-2-butenyl 4-diphosphate + H2O + Oxidized flavodoxin <=> 2-C-Methyl-D-erythritol 2,4-cyclodiphosphate + Reduced flavodoxin (R10859, EC 1.17.7.3). Catalysed by (E)-4-hydroxy-3-methylbut-2-enyl-diphosphate synthase: ispG.
(7) 1-Hydroxy-2-methyl-2-butenyl 4-diphosphate => Isopentenyl diphosphate. 1-Hydroxy-2-methyl-2-butenyl 4-diphosphate + 2 Reduced ferredoxin + 2 H+ <=> Isopentenyl diphosphate + 2 Oxidized ferredoxin + H2O (R05884, EC 1.17.7.4). Catalysed by 4-hydroxy-3-methylbut-2-en-1-yl diphosphate reductase: QQS42_11450.
(8) Isopentenyl diphosphate <=> Dimethylallyl diphosphate (R01123, EC 5.3.3.2). Catalysed by isopentenyl-diphosphate Delta-isomerase: idi (QQS42_07080).

Reaction sequence 2:
(1) Dimethylallyl diphosphate + Isopentenyl diphosphate => Geranyl diphosphate. Dimethylallyl diphosphate + Isopentenyl diphosphate <=> Diphosphate + Geranyl diphosphate (R01658, EC 2.5.1.1). Catalysed by geranylgeranyl diphosphate synthase, type I: QQS42_07050, QQS42_10735.
(2) Geranyl diphosphate + Isopentenyl diphosphate => trans,trans-Farnesyl diphosphate. Geranyl diphosphate + Isopentenyl diphosphate <=> Diphosphate + trans,trans-Farnesyl diphosphate (R02003, EC 2.5.1.10). Catalysed by geranylgeranyl diphosphate synthase, type I: QQS42_07050, QQS42_10735.
(3) trans,trans-Farnesyl diphosphate + Isopentenyl diphosphate => Geranylgeranyl diphosphate. trans,trans-Farnesyl diphosphate + Isopentenyl diphosphate <=> Diphosphate + Geranylgeranyl diphosphate (R02061, EC 2.5.1.29). Catalysed by geranylgeranyl diphosphate synthase, type I: QQS42_07050, QQS42_10735.

Further reactions:
* Acetyl-CoA <=> Acetoacetyl-CoA. 2 Acetyl-CoA <=> CoA + Acetoacetyl-CoA (R00238, EC 2.3.1.9). Catalysed by acetyl-CoA C-acetyltransferase: QQS42_08125, QQS42_09740, QQS42_11345, QQS42_14525.
* Geranyl diphosphate + Isopentenyl diphosphate => 2-cis,6-trans-Farnesyl diphosphate. Geranyl diphosphate + Isopentenyl diphosphate <=> 2-cis,6-trans-Farnesyl diphosphate + Diphosphate (R08528, EC 2.5.1.68). Catalysed by short-chain Z-isoprenyl diphosphate synthase: QQS42_04065.
* 1-Hydroxy-2-methyl-2-butenyl 4-diphosphate => Dimethylallyl diphosphate. Dimethylallyl diphosphate + 2 Oxidized ferredoxin + H2O <=> 1-Hydroxy-2-methyl-2-butenyl 4-diphosphate + 2 Reduced ferredoxin + 2 H+ (R08210, EC 1.17.7.4). Catalysed by 4-hydroxy-3-methylbut-2-en-1-yl diphosphate reductase: QQS42_11450.
* trans,trans-Farnesyl diphosphate => di-trans,poly-cis-Undecaprenyl diphosphate. trans,trans-Farnesyl diphosphate + 8 Isopentenyl diphosphate <=> di-trans,poly-cis-Undecaprenyl diphosphate + 8 Diphosphate (R06447, EC 2.5.1.31). Catalysed by undecaprenyl diphosphate synthase: QQS42_08435.

Compounds on the reference map, across all species:
Pyruvate; Acetyl-CoA; D-Glyceraldehyde 3-phosphate; Isopentenyl diphosphate; Dimethylallyl diphosphate; Acetoacetyl-CoA; Geranyl diphosphate; Geranylgeranyl diphosphate; (S)-3-Hydroxy-3-methylglutaryl-CoA; (R)-Mevalonate; trans,trans-Farnesyl diphosphate; (R)-5-Phosphomevalonate; (2E,6E)-Farnesol; (R)-5-Diphosphomevalonate; all-trans-Hexaprenyl diphosphate; cis-1,4-Polyisoprene; 2-trans,6-trans-Farnesal; all-trans-Nonaprenyl diphosphate; all-trans-Octaprenyl diphosphate; all-trans-Heptaprenyl diphosphate; Protein C-terminal S-farnesyl-L-cysteine; di-trans,poly-cis-Undecaprenyl diphosphate; Protein C-terminal S-farnesyl-L-cysteine methyl ester; Phytyl diphosphate; ditrans,polycis-Polyprenyl diphosphate; Polyprenol; 2-C-Methyl-D-erythritol 4-phosphate; 4-(Cytidine 5'-diphospho)-2-C-methyl-D-erythritol; 2-Phospho-4-(cytidine 5'-diphospho)-2-C-methyl-D-erythritol; 1-Deoxy-D-xylulose 5-phosphate; 2-C-Methyl-D-erythritol 2,4-cyclodiphosphate; 1-Hydroxy-2-methyl-2-butenyl 4-diphosphate; Isoprene; 2-cis,6-trans-Farnesyl diphosphate; all-trans-Decaprenyl diphosphate; trans,octacis-Decaprenyl diphosphate; Farnesylcysteine; 2-cis,6-cis-Farnesyl diphosphate; tritrans,heptacis-Undecaprenyl diphosphate; trans,polycis-Polyprenyl diphosphate; S-Farnesyl protein; trans,trans-Farnesyl phosphate; Isopentenyl phosphate; (R)-Mevalonate 3-phosphate; (R)-Mevalonate 3,5-bisphosphate; trans-Anhydromevalonate 5-phosphate

The pathway described above: Terpenoid backbone biosynthesis - Glutamicibacter nicotianae
KEGG pathway gnc00900
Class: Metabolism > Metabolism of terpenoids and polyketides

Terpenoids, also known as isoprenoids, are a large class of natural products consisting of isoprene (C5) units. There are two biosynthetic pathways, the mevalonate pathway and the non-mevalonate pathway or the MEP/DOXP pathway, for the terpenoid building blocks: isopentenyl diphosphate (IPP) and dimethylallyl diphosphate (DMAPP). The action of prenyltransferases then generates higher-order building blocks: geranyl diphosphate (GPP), farsenyl diphosphate (FPP), and geranylgeranyl diphosphate (GGPP), which are the precursors of monoterpenoids (C10), sesquiterpenoids (C15), and diterpenoids (C20), respectively. Condensation of these building blocks gives rise to the precursors of sterols (C30) and carotenoids (C40). The MEP/DOXP pathway is absent in higher animals and fungi, but in green plants the MEP/DOXP and mevalonate pathways co-exist in separate cellular compartments. The MEP/DOXP pathway, operating in the plastids, is responsible for the formation of essential oil monoterpenes and linalyl acetate, some sesquiterpenes, diterpenes, and carotenoids and phytol. The mevalonate pathway, operating in the cytosol, gives rise to triterpenes, sterols, and most sesquiterpenes.

Modules complete in this genome:
* C10-C20 isoprenoid biosynthesis, bacteria (M00364)
* C10-C20 isoprenoid biosynthesis, archaea (M00365)
* C5 isoprenoid biosynthesis, non-mevalonate pathway (M00096)

Related pathways:
* Glycolysis / Gluconeogenesis; Ubiquinone and other terpenoid-quinone biosynthesis; Cysteine and methionine metabolism
